Lysine metabolism in Bacillus simplex ERR2221243
Subsystem of AGORA2 Bacillus simplex ERR2221243, a genome-scale metabolic model of Bacillus simplex ERR2221243, version 2.01. It holds 7 reactions and 7 genes.

reaction | equation | compartment | EC | gene rule | PMID
ACEDIPIT: Acetyl-L,L-diaminopimelate aminotransferase | 2-Oxoglutarate + N6-Acetyl-LL-2,6-diaminoheptanedioate ⇌ N Acetyl L 2 amino 6 oxopimelate + L-glutamate | cytosol | 2.6.1.- | ERR2221243.contigs.RAST.CDS.2715 | -
DAPDAi: N-acetyl-L,L-diaminopimelate deacetylase irreversible | H2O + N6-Acetyl-LL-2,6-diaminoheptanedioate → LL-2,6-Diaminoheptanedioate + Acetate | cytosol | - | ERR2221243.contigs.RAST.CDS.2692 | -
DAPE: diaminopimelate epimerase | LL-2,6-Diaminoheptanedioate ⇌ meso-2,6-Diaminoheptanedioate | cytosol | 5.1.1.7 | ERR2221243.contigs.RAST.CDS.5318 | -
DAPDC: diaminopimelate decarboxylase | meso-2,6-Diaminoheptanedioate + H+ → CO2 + L-lysine | cytosol | 4.1.1.20 | ERR2221243.contigs.RAST.CDS.4625 | -
LYSAM: Lysine 2,3-aminomutase (EC 5.4.3.2) | L-lysine ⇌ (3S)-3,6-Diaminohexanoate | cytosol | 5.4.3.2 | ERR2221243.contigs.RAST.CDS.5276 or ERR2221243.contigs.RAST.CDS.3081 | -
LYSDC: lysine decarboxylase | H+ + L-lysine → 1,5-Diaminopentane + CO2 | cytosol | 4.1.1.18 | ERR2221243.contigs.RAST.CDS.2673 | -
L2A6ODs: L-2-Amino-6-oxopimelate conversion to 2,3,4,5-Tetrahydrodipicolinate (spontaneous) | L-2-Amino-6-oxopimelate → H2O + H+ + 2,3,4,5-Tetrahydrodipicolinate | cytosol | - | - | -

Genes: ERR2221243.contigs.RAST.CDS.2715, ERR2221243.contigs.RAST.CDS.2692, ERR2221243.contigs.RAST.CDS.4625, ERR2221243.contigs.RAST.CDS.5318, ERR2221243.contigs.RAST.CDS.5276, ERR2221243.contigs.RAST.CDS.3081, ERR2221243.contigs.RAST.CDS.2673